Organism: Zea mays Oh43
Source: MaizeGDB_E2P2_Oh43 E2P2 pathway table (computationally predicted pathway/genome database)

Reactions in order:
1. 3,8-divinyl chlorophyllide a + NADPH + H+ => chlorophyllide a + NADP+ (EC 1.3.1.75)
   enzyme: 3,8-divinyl protochlorophyllide a 8-vinyl-reductase (NADPH), encoded by Zm00039ab017410, Zm00039ab231990
2. H+ + chlorophyllide a + geranylgeranyl diphosphate => geranylgeranyl chlorophyll a + diphosphate (EC 2.5.1.62)
   enzyme: chlorophyll synthase, encoded by Zm00039ab291940
3. geranylgeranyl chlorophyll a + NADPH + H+ => dihydrogeranylgeranyl chlorophyll a + NADP+ (EC 1.3.1)
   no enzyme is linked to this step in the database
4. dihydrogeranylgeranyl chlorophyll a + NADPH + H+ => tetrahydrogeranylgeranyl chlorophyll a + NADP+ (EC 1.3.1)
   no enzyme is linked to this step in the database
5. tetrahydrogeranylgeranyl chlorophyll a + NADPH + H+ => chlorophyll a + NADP+ (EC 1.3.1)
   no enzyme is linked to this step in the database

Genes (3): Zm00039ab017410, Zm00039ab231990, Zm00039ab291940

Pathway name: chlorophyll a biosynthesis II

Identifier: PWY-5064
Pathway class: Chlorophyll a Biosynthesis
Linked pathways: geranylgeranyl diphosphate -> geranylgeranyl diphosphate biosynthesis
Evidence in the reference record: computational

Summary (from the reference record of this pathway):
General Information: Chlorophyll a (Chla) and chlorophyll b (Chlb) are the light harvesting pigments that function to capture photons and transfer them to the reaction centers. Chla and Chlb share the same structure except for the side chain at C-7 which is a methyl group in Chla and a formyl group in Chlb. This pathway describes the biosynthesis of Chla biosynthesis via the esterification of chlorophyllide a with geranylgeranyl diphosphate diphosphate. This esterification step is followed by several steps of reduction leading to the formation of chlorophyll a [PMID 9492312].
